# Zosma390g00060 targets

Organism: Zostera marina
Source: PlantRegMap
Method: promoter scan with the factor's binding motif, no further support

Genes with the motif in their promoter (461):
Zosma6g01650, Zosma46g00740, Zosma313g00250, Zosma6g01940, Zosma6g01660, Zosma22g01410, Zosma7g01430, Zosma16g00050, Zosma90g00100, Zosma330g00030, Zosma113g00070, Zosma9g01100, Zosma121g00260, Zosma14g00410, Zosma209g00060, Zosma50g00300, Zosma85g00245, Zosma80g00390, Zosma172g00260, Zosma16g01500, Zosma450g00050, Zosma8g01540, Zosma165g00150, Zosma393g00130, Zosma2g00270,
Zosma1g00110, Zosma240g00120, Zosma85g01230, Zosma54g00890, Zosma436g00040, Zosma49g00970, Zosma86g00610, Zosma113g00090, Zosma173g00110, Zosma82g00980, Zosma24g01090, Zosma118g00190, Zosma26g01140, Zosma172g00010, Zosma81g00290, Zosma22g01190, Zosma88g00730, Zosma186g00100, Zosma17g00640, Zosma135g00540, Zosma531g00040, Zosma375g00140, Zosma183g00050, Zosma25g00360, Zosma154g00500,
Zosma125g00330, Zosma95g00450, Zosma50g00140, Zosma9g00050, Zosma82g00670, Zosma34g00490, Zosma2g02890, Zosma7g01220, Zosma258g00260, Zosma38g00550, Zosma137g00410, Zosma179g00210, Zosma88g00100, Zosma208g00070, Zosma89g00830, Zosma41g00820, Zosma1g03880, Zosma7g01420, Zosma8g00460, Zosma15g00410, Zosma81g01210, Zosma84g00210, Zosma246g00070, Zosma43g00340, Zosma4023g00020,
Zosma50g00170, Zosma82g00900, Zosma2g01110, Zosma70g00530, Zosma37g00200, Zosma89g01270, Zosma133g00430, Zosma44g00970, Zosma201g00050, Zosma235g00040, Zosma211g00170, Zosma314g00010, Zosma31g01410, Zosma59g00320, Zosma106g00360, Zosma8g01170, Zosma47g00460, Zosma658g00020, Zosma114g00360, Zosma178g00480, Zosma331g00130, Zosma137g00170, Zosma12g00810, Zosma14g01010, Zosma456g00040,
Zosma68g00180, Zosma146g00170, Zosma171g00240, Zosma292g00160, Zosma77g00390, Zosma114g00630, Zosma117g00630, Zosma116g00150, Zosma70g00280, Zosma145g00080, Zosma60g00180, Zosma28g00010, Zosma2g01070, Zosma196g00030, Zosma93g00300, Zosma5g00630, Zosma193g00200, Zosma98g00160, Zosma109g00410, Zosma42g01310, Zosma818g00020, Zosma197g00030, Zosma68g00170, Zosma102g00010, Zosma415g00120,
Zosma262g00160, Zosma34g00670, Zosma76g00160, Zosma69g00570, Zosma20g01250, Zosma279g00150, Zosma148g00160, Zosma307g00120, Zosma310g00210, Zosma267g00290, Zosma902g00010, Zosma41g01400, Zosma267g00140, Zosma415g00190, Zosma246g00310, Zosma31g00620, Zosma89g00340, Zosma50g00130, Zosma45g00780, Zosma236g00090, Zosma50g00910, Zosma85g00800, Zosma10g01520, Zosma228g00080, Zosma85g00030,
Zosma477g00150, Zosma22g01290, Zosma89g01260, Zosma209g00280, Zosma121g00290, Zosma133g00110, Zosma56g00760, Zosma75g00070, Zosma85g00640, Zosma350g00140, Zosma61g00130, Zosma85g01220, Zosma14g00330, Zosma27g00160, Zosma105g00410, Zosma17g00600, Zosma221g00020, Zosma58g00590, Zosma65g00320, Zosma196g00510, Zosma23g00180, Zosma376g00040, Zosma2g01890, Zosma317g00090, Zosma59g00780,
Zosma124g00190, Zosma202g00230, Zosma152g00150, Zosma97g00260, Zosma88g00500, Zosma506g00030, Zosma56g00750, Zosma206g00280, Zosma452g00060, Zosma9g00900, Zosma10g00210, Zosma93g00380, Zosma4g00660, Zosma89g01120, Zosma18g00220, Zosma69g00690, Zosma133g00070, Zosma291g00200, Zosma16g01670, Zosma425g00060, Zosma48g00790, Zosma56g00300, Zosma147g00020, Zosma90g00180, Zosma150g00360,
Zosma209g00170, Zosma107g00650, Zosma132g00640, Zosma67g00040, Zosma6g01890, Zosma30g00270, Zosma75g00510, Zosma33g00900, Zosma357g00050, Zosma7g00920, Zosma42g00920, Zosma127g00260, Zosma221g00280, Zosma3g00630, Zosma356g00010, Zosma3g00300, Zosma315g00020, Zosma53g00260, Zosma177g00380, Zosma142g00220, Zosma85g00070, Zosma101g00740, Zosma22g00160, Zosma185g00510, Zosma2g01910,
Zosma1g00620, Zosma103g00650, Zosma33g00870, Zosma74g01120, Zosma6g01810, Zosma77g00140, Zosma114g01010, Zosma340g00040, Zosma567g00030, Zosma64g00480, Zosma434g00050, Zosma204g00130, Zosma3g01080, Zosma37g00420, Zosma307g00020, Zosma38g00640, Zosma193g00070, Zosma95g00440, Zosma157g00040, Zosma132g00660, Zosma132g00310, Zosma1550g00010, Zosma119g00180, Zosma23g00350, Zosma30g01120,
Zosma75g00550, Zosma76g00170, Zosma6g01030, Zosma4g00520, Zosma592g00010, Zosma16g00240, Zosma134g00050, Zosma34g00400, Zosma50g00750, Zosma48g00050, Zosma4g01940, Zosma95g00320, Zosma349g00150, Zosma45g00060, Zosma43g00570, Zosma17g00650, Zosma50g00900, Zosma83g00500, Zosma2g02220, Zosma144g00100, Zosma179g00220, Zosma22g01140, Zosma114g00860, Zosma192g00220, Zosma5g02800,
Zosma248g00060, Zosma72g00790, Zosma9g01120, Zosma118g00330, Zosma140g00050, Zosma302g00020, Zosma102g00020, Zosma12g00120, Zosma206g00160, Zosma12g00290, Zosma77g00260, Zosma461g00020, Zosma289g00120, Zosma28g00930, Zosma58g00920, Zosma149g00100, Zosma43g00970, Zosma313g00130, Zosma104g00070, Zosma26g00440, Zosma208g00360, Zosma52g01250, Zosma50g00990, Zosma4g01950, Zosma58g00660,
Zosma31g00220, Zosma31g01110, Zosma14g01340, Zosma176g00390, Zosma8g00200, Zosma451g00040, Zosma230g00110, Zosma9g01210, Zosma2g02330, Zosma15g00370, Zosma82g00540, Zosma74g01110, Zosma154g00530, Zosma26g00120, Zosma379g00140, Zosma22g00090, Zosma562g00020, Zosma99g01030, Zosma69g00510, Zosma68g00700, Zosma166g00090, Zosma116g00080, Zosma13g00290, Zosma93g00980, Zosma50g00290,
Zosma101g00750, Zosma225g00060, Zosma64g00840, Zosma18g00410, Zosma29g01610, Zosma350g00040, Zosma71g00080, Zosma39g00630, Zosma28g00370, Zosma77g00270, Zosma85g01030, Zosma58g00900, Zosma77g00340, Zosma22g00240, Zosma152g00180, Zosma184g00180, Zosma9g00120, Zosma166g00660, Zosma26g00940, Zosma94g00340, Zosma234g00230, Zosma366g00170, Zosma78g00060, Zosma81g00620, Zosma18g00720,
Zosma10g01470, Zosma56g01410, Zosma118g00200, Zosma1g03630, Zosma16g01820, Zosma14g01070, Zosma288g00170, Zosma116g00010, Zosma220g00110, Zosma52g00940, Zosma177g00270, Zosma575g00050, Zosma106g00280, Zosma59g00750, Zosma115g00140, Zosma77g00730, Zosma91g00560, Zosma50g00940, Zosma310g00220, Zosma75g00010, Zosma302g00050, Zosma18g00910, Zosma70g00500, Zosma167g00090, Zosma375g00130,
Zosma267g00130, Zosma287g00140, Zosma137g00180, Zosma110g00130, Zosma120g00200, Zosma1g03640, Zosma69g00500, Zosma3g00830, Zosma58g00910, Zosma44g01470, Zosma140g00290, Zosma44g01300, Zosma621g00020, Zosma171g00350, Zosma114g00500, Zosma174g00480, Zosma175g00180, Zosma50g00670, Zosma48g00420, Zosma77g00790, Zosma163g00170, Zosma23g00120, Zosma2g02250, Zosma23g00340, Zosma178g00430,
Zosma172g00250, Zosma81g00040, Zosma20g00530, Zosma10g01110, Zosma134g00090, Zosma71g00140, Zosma17g01090, Zosma106g00560, Zosma81g01030, Zosma8g00660, Zosma91g00350, Zosma182g00340, Zosma214g00380, Zosma288g00300, Zosma193g00210, Zosma289g00280, Zosma11g00530, Zosma361g00090, Zosma3g00620, Zosma209g00260, Zosma9g00230, Zosma171g00100, Zosma404g00040, Zosma44g00980, Zosma153g00140,
Zosma70g00320, Zosma310g00020, Zosma121g00440, Zosma1g03940, Zosma113g00640, Zosma342g00120, Zosma45g00460, Zosma187g00180, Zosma3g00190, Zosma650g00010, Zosma128g00240, Zosma193g00490, Zosma101g00680, Zosma17g00660, Zosma185g00230, Zosma6g01680, Zosma158g00160, Zosma98g00110, Zosma118g00370, Zosma313g00140, Zosma96g00420, Zosma77g00490, Zosma71g00410, Zosma199g00200, Zosma202g00500,
Zosma40g00050, Zosma193g00080, Zosma306g00080, Zosma16g01660, Zosma3g01640, Zosma43g00640, Zosma56g00850, Zosma14g00600, Zosma348g00020, Zosma23g00920, Zosma5g02450
